1,6-anhydro-N-acetylmuramate degradation in Sulfurimonas lithotrophica

Class: Amino-sugar metabolism. Proteins placed by automatic annotation (unreviewed entries).

Member: anhydro-N-acetylmuramic acid kinase (EC 2.7.1.170). Genes: anmK (FJR48_05180, A0A5P8P0C1)
  1,6-anhydro-N-acetyl-beta-muramate + ATP + H2O = N-acetyl-D-muramate 6-phosphate + ADP + H(+) [RHEA:24952]
